Glycerolipid metabolism - Shewanella maritima
KEGG pathway smai00561
Organism: Shewanella maritima (Prokaryotes > Bacteria > other Gammaproteobacteria > Shewanella)
Projected from a reference pathway through KEGG orthologs, so not all of it need apply to this organism.
Class: Metabolism > Lipid metabolism

Reactions:
  sn-Glycerol 3-phosphate => 1-Acyl-sn-glycerol 3-phosphate. sn-Glycerol 3-phosphate + Acyl-CoA <=> 1-Acyl-sn-glycerol 3-phosphate + CoA (R00851, EC 2.3.1.15). Catalysed by glycerol-3-phosphate O-acyltransferase: plsB (EXU30_12450).
  1-Acyl-sn-glycerol 3-phosphate => Phosphatidate. Phosphatidate + CoA <=> 1-Acyl-sn-glycerol 3-phosphate + Acyl-CoA (R02241, EC 2.3.1.51). Catalysed by 1-acyl-sn-glycerol-3-phosphate acyltransferase: EXU30_13100.
  Glycerol => sn-Glycerol 3-phosphate. ATP + Glycerol <=> ADP + sn-Glycerol 3-phosphate (R00847, EC 2.7.1.30). Catalysed by glycerol kinase: glpK (EXU30_11955).
  Acyl phosphate + sn-Glycerol 3-phosphate => 1-Acyl-sn-glycerol 3-phosphate. Acyl phosphate + sn-Glycerol 3-phosphate <=> 1-Acyl-sn-glycerol 3-phosphate + Orthophosphate (R12241, EC 2.3.1.275). Catalysed by acyl phosphate:glycerol-3-phosphate acyltransferase: plsY (EXU30_04440).
  1,2-Diacyl-sn-glycerol => Phosphatidate. ATP + 1,2-Diacyl-sn-glycerol <=> ADP + Phosphatidate (R02240, EC 2.7.1.107). Catalysed by diacylglycerol kinase (ATP): EXU30_01390.
  D-Glycerate => 2-Phospho-D-glycerate. D-Glycerate + ATP <=> 2-Phospho-D-glycerate + ADP (R08572, EC 2.7.1.165). Catalysed by glycerate 2-kinase: EXU30_16695.
